Pathway: Biosynthesis of various plant secondary metabolites - Roseateles sp. DAIF2
KEGG pathway kia00999
Organism: Roseateles sp. DAIF2 (Prokaryotes > Bacteria > Betaproteobacteria > Roseateles)
Projected from a reference pathway through KEGG orthologs, so not all of it need apply to this organism.
Class: Metabolism > Biosynthesis of other secondary metabolites

Reactions
  L-Methionine => S-Adenosyl-L-methionine. Orthophosphate + Diphosphate + S-Adenosyl-L-methionine <=> ATP + L-Methionine + H2O (R00177, EC 2.5.1.6). Catalysed by S-adenosylmethionine synthetase: G8A07_04930.
  3-Dehydroshikimate => 3,5-Dehydroshikimate. 3-Dehydroshikimate + NADP+ <=> 3,5-Dehydroshikimate + NADPH + H+ (R12885, EC 1.1.1.25). Catalysed by shikimate dehydrogenase: aroE (G8A07_06430).
